Protein modification > phosphorylation > TKL protein kinase superfamily > protein kinase (MAP3K-RAF)
Actinidia chinensis, MapMan bin assignment (PLAZA 5.0)

Identifier: 18.4.1.30
Parent bin: Protein modification > phosphorylation > TKL protein kinase superfamily

Genes assigned to this bin (54):
- Actinidia00790
- Actinidia01876
- Actinidia02036
- Actinidia03309
- Actinidia04134
- Actinidia04984
- Actinidia05641
- Actinidia07559
- Actinidia07586
- Actinidia07661
- Actinidia10020
- Actinidia10403
- Actinidia11191
- Actinidia11333
- Actinidia11393
- Actinidia12109
- Actinidia12303
- Actinidia13512
- Actinidia14528
- Actinidia14713
- Actinidia15144
- Actinidia16553
- Actinidia16794
- Actinidia17111
- Actinidia17398
- Actinidia18029
- Actinidia18090
- Actinidia18405
- Actinidia18455
- Actinidia18576
- Actinidia18903
- Actinidia20537
- Actinidia22417
- Actinidia22933
- Actinidia24663
- Actinidia26127
- Actinidia26350
- Actinidia26407
- Actinidia26873
- Actinidia30093
- Actinidia31291
- Actinidia32026
- Actinidia32525
- Actinidia33062
- Actinidia33838
- Actinidia35122
- Actinidia36081
- Actinidia36543
- Actinidia38535
- Actinidia38699
- Actinidia39883
- Actinidia39952
- Actinidia40128
- Actinidia40380
